# Oxidative phosphorylation - Amycolatopsis albispora
KEGG pathway aab00190
Organism: Amycolatopsis albispora (Prokaryotes > Bacteria > Actinomycetota > Amycolatopsis)
Genes are placed on KEGG's reference pathway by orthology. The organism may not use every step.
Class: Metabolism > Energy metabolism

Reactions
  Succinate + Quinone => Fumarate + Hydroquinone. Quinone + Succinate <=> Hydroquinone + Fumarate (R02164, EC 1.3.5.1). Catalysed by succinate dehydrogenase flavoprotein subunit: sdhA (A4R43_06100), sdhA (A4R43_16930), A4R43_34735; succinate dehydrogenase iron-sulfur subunit: A4R43_06095, A4R43_16925, A4R43_34730; succinate dehydrogenase cytochrome b subunit: A4R43_06105, A4R43_34745; succinate dehydrogenase membrane anchor subunit: A4R43_34740.
  Ubiquinone + NADH + H+ => Ubiquinol + NAD+. Ubiquinone + NADH + H+ + 4 H+ <=> Ubiquinol + NAD+ + 4 H+ (R11945, EC 7.1.1.2). Catalysed by NADH-quinone oxidoreductase subunit A: A4R43_33080; NADH-quinone oxidoreductase subunit B: A4R43_33085; NADH-quinone oxidoreductase subunit C: A4R43_33090; NADH-quinone oxidoreductase subunit D: A4R43_33095; NADH-quinone oxidoreductase subunit E: A4R43_33100; NADH-quinone oxidoreductase subunit F: A4R43_33105; NADH-quinone oxidoreductase subunit G: A4R43_33110; NADH-quinone oxidoreductase subunit H: A4R43_33115; NADH-quinone oxidoreductase subunit I: A4R43_33120; NADH-quinone oxidoreductase subunit J: A4R43_33125; NADH-quinone oxidoreductase subunit K: A4R43_33130; NADH-quinone oxidoreductase subunit L: A4R43_33135; NADH-quinone oxidoreductase subunit M: A4R43_33140; NADH-quinone oxidoreductase subunit N: A4R43_33145.

Other genes on the map
  A4R43_11755: oxidoreductase [K03885; EC 1.6.5.9]
  A4R43_12830: pyridine nucleotide-disulfide oxidoreductase [K03885; EC 1.6.5.9]
  A4R43_12880: pyridine nucleotide-disulfide oxidoreductase [K03885; EC 1.6.5.9]
  A4R43_23840: NADH dehydrogenase [K03885; EC 1.6.5.9]
  A4R43_37605: NADH dehydrogenase [K03885; EC 1.6.5.9]
  A4R43_17690: menaquinol-cytochrome C reductase [K03890; EC 7.1.1.8]
  A4R43_17685: menaquinol-cytochrome C reductase [K03891; EC 7.1.1.8]
  A4R43_17695: cytochrome C [K03889; EC 7.1.1.8]
  A4R43_04975: protoheme IX farnesyltransferase [K02257; EC 2.5.1.141]
  A4R43_17715: cytochrome C oxidase subunit IV [K27109; EC 7.1.1.9]
  A4R43_17700: cytochrome B [K02276; EC 7.1.1.9]
  A4R43_15550: cytochrome ubiquinol oxidase subunit I [K02274; EC 7.1.1.9]
  A4R43_36250: cytochrome ubiquinol oxidase subunit I [K02274; EC 7.1.1.9]
  A4R43_17720: cytochrome C oxidase subunit II [K02275; EC 7.1.1.9]
  A4R43_05020: cytochrome-c oxidase [K02259; EC 1.17.99.9]
  A4R43_28520: cytochrome BD ubiquinol oxidase subunit I [K00425; EC 7.1.1.7]
  A4R43_35590: cytochrome BD oxidase subunit I [K00425; EC 7.1.1.7]
  A4R43_28515: cytochrome C oxidase assembly protein [K00426; EC 7.1.1.7]
  A4R43_18965: sugar-binding protein [K08738]
  A4R43_22360: F0F1 ATP synthase subunit alpha [K02111; EC 7.1.2.2, 7.2.2.1]
  A4R43_22350: F0F1 ATP synthase subunit beta [K02112; EC 7.1.2.2, 7.2.2.1]
  A4R43_22355: F0F1 ATP synthase subunit gamma [K02115]
  A4R43_22365: F0F1 ATP synthase subunit delta [K02113]
  A4R43_22345: F0F1 ATP synthase subunit epsilon [K02114]
  A4R43_22380: F0F1 ATP synthase subunit A [K02108]
  A4R43_22370: F0F1 ATP synthase subunit B [K02109]
  A4R43_22375: ATP F0F1 synthase subunit C [K02110]
  A4R43_26870: inorganic pyrophosphatase [K01507; EC 3.6.1.1]
  A4R43_19570: RNA degradosome polyphosphate kinase [K00937; EC 2.7.4.1]

Modules complete in this genome
  NADH:quinone oxidoreductase, prokaryotes (M00144)
  Succinate dehydrogenase, prokaryotes (M00149)
  Cytochrome bc1 complex respiratory unit (M00151)
  Cytochrome c oxidase, prokaryotes (M00155)
  F-type ATPase, prokaryotes and chloroplasts (M00157)
